Organism: Puia dinghuensis. Proteins placed by automatic annotation (unreviewed entries).

Sub-pathway: sulfite from sulfate
Step 2 of 3: adenylyl-sulfate kinase (EC 2.7.1.25). Genes: cysC (GCM10011511_16090, A0A8J2UBE2)
  adenosine 5'-phosphosulfate + ATP = 3'-phosphoadenylyl sulfate + ADP + H(+) [RHEA:24152]

Pathway: hydrogen sulfide biosynthesis (sulfur metabolism) in Puia dinghuensis.
